Organism: Sistotremastrum suecicum HHB10207 ss-3. Proteins placed by automatic annotation (unreviewed entries).

Sub-pathway: UDP-alpha-D-xylose from UDP-alpha-D-glucuronate
Step 1 of 1: UDP-glucuronate decarboxylase (EC 4.1.1.35). Genes: SISSUDRAFT_1017892 (A0A166FY77)
  UDP-alpha-D-glucuronate + H(+) = UDP-alpha-D-xylose + CO2 [RHEA:23916]

Pathway: UDP-alpha-D-xylose biosynthesis (nucleotide-sugar biosynthesis) in Sistotremastrum suecicum HHB10207 ss-3.
